Organism: Arabidopsis thaliana
Source: MapMan bin assignment (Mercator4 X4, Ensembl Plants 39)

FRO metal ion-chelate reductase (8):
- FRO2 (ferric reduction oxidase 2)
- FRO6 (ferric reduction oxidase 6)
- FRO8 (ferric reduction oxidase 8)
- FRO3 (ferric reduction oxidase 3)
- FRO4 (ferric reduction oxidase 4)
- FRO5 (ferric reduction oxidase 5)
- FRO1
- FRO7 (ferric reduction oxidase 7)

COPT Cu(+) transporter (6):
- COPT1 (copper transporter 1)
- COPT2 (copper transporter 2)
- COPT3 (copper transporter 3)
- COPT4 (copper transporter 4)
- COPT5 (copper transporter 5)
- COPT6 (Ctr copper transporter family)

CCH chaperone (2):
CCH, ATX1

MapMan bin: Nutrient uptake > copper uptake > reduction-based uptake
Identifier: 25.5.2
Parent bin: Nutrient uptake > copper uptake
Child terms with annotated genes: Nutrient uptake > copper uptake > reduction-based uptake > FRO metal ion-chelate reductase (8); Nutrient uptake > copper uptake > reduction-based uptake > COPT Cu(+) transporter (6); Nutrient uptake > copper uptake > reduction-based uptake > CCH copper chaperone (2)
